S-adenosyl-L-methionine biosynthesis in Cyclobacterium amurskyense

Class: Amino-acid biosynthesis. Proteins placed by automatic annotation (unreviewed entries).

Sub-pathway: S-adenosyl-L-methionine from L-methionine
Step 1 of 1: methionine adenosyltransferase (EC 2.5.1.6). Genes: metK (CA2015_1418, A0A0H4PDE9)
  L-methionine + ATP + H2O = S-adenosyl-L-methionine + phosphate + diphosphate [RHEA:21080]
